MapMan bin: RNA biosynthesis > RNA polymerase II-dependent transcription > transcription co-activation > MEDIATOR complex > tail module > component MED2/MED29/MED32
Species: Triticum turgidum
Database: MapMan bin assignment (PLAZA 5.0)
Identifier: 15.3.4.4.3.1
Parent bin: RNA biosynthesis > RNA polymerase II-dependent transcription > transcription co-activation > MEDIATOR complex > tail module

Genes assigned to this bin (2):
- TRITD1Av1G080670
- TRITD1Bv1G079300
